Organism: Eragrostis curvula
Source: MapMan bin assignment (PLAZA 5.0)

Genes assigned to this bin (2):
- EJB05_39729
- EJB05_39688

MapMan bin: Cellular respiration > oxidative phosphorylation > cytochrome c > CCM cytochrome c maturation system (system I) > CcmABC complex > ATP-binding component CcmA
Identifier: 2.4.4.2.1.1
Parent bin: Cellular respiration > oxidative phosphorylation > cytochrome c > CCM cytochrome c maturation system (system I) > CcmABC complex
